EMBL GEMs Microbacterium testaceum StLB037, a genome-scale metabolic model of Microbacterium testaceum StLB037: subsystems with one or two reactions
The model file names no subsystems; reactions are grouped by the subsystem or pathway that their identifiers have in BiGG, VMH, KEGG or MetaCyc, so a group may be only a fragment of its pathway.

- ATP + 2 H+ + 2-Dehydro-D-gluconate -> ADP + 6-Phospho-2-dehydro-D-gluconate in the cytosol. Dehydrogluconokinase (EC 2.7.1.13), encoded by WP_013584278.1.
- NADPH + 6-Phospho-2-dehydro-D-gluconate <-> 6-Phospho-D-gluconate + 2 H+ + NADP+ in the cytosol. Phosphogluconate 2 dehydrogenase (EC 1.1.1.43), encoded by WP_043361102.1.
Subsystem: Glycolysis

- CoA + 3-Oxoadipyl-CoA -> Acetyl-CoA + Succinyl-CoA in the cytosol. 3-oxoadipyl-CoA thiolase (EC 2.3.1.174), encoded by WP_013585019.1 or WP_013585870.1.
Subsystem: Benzoate degradation

- 4-Aminobutanal + H2O + NADP+ -> 4-Aminobutanoate + 2 H+ + NADPH in the cytosol. 4-Aminobutyraldehyde:NAD+ oxidoreductase (EC 1.2.1.3), encoded by WP_013584619.1.
Subsystem: Urea cycle and metabolism of amino groups

- N-Acetyl-D-glucosamine 6-phosphate <-> N-Acetyl-D-glucosamine 1-phosphate in the cytosol. Phosphoacetylglucosamine mutase (EC 5.4.2.3), encoded by WP_013583922.1.
Subsystem: Aminosugars metabolism

- (S)-2-Acetolactate + H+ -> CO2 + R Acetoin in the cytosol. Acetolactate decarboxylase (EC 4.1.1.5), encoded by WP_013585911.1.
Subsystem: Carbohydrate Metabolism

- ATP + CoA + Propionate (n-C3:0) -> AMP + Propanoyl-CoA + Diphosphate in the cytosol. Acetyl-CoA synthase (propionate) (EC 6.2.1.17), encoded by WP_013585451.1 or WP_013585755.1.
- CoA + NAD+ + (S)-Methylmalonate semialdehyde -> CO2 + NADH + Propanoyl-CoA in the cytosol. (S)-Methylmalonate semialdehyde:NAD+ oxidoreductase (CoA-propanoylating) (EC 1.2.1.27), encoded by WP_013583234.1.
Subsystem: Propanoate metabolism

- Acetyl phosphate + H2O -> Acetate + H+ + Phosphate in the cytosol. Acylphosphatase (2) (EC 3.6.1.7), encoded by WP_013585562.1.
Subsystem: Pyruvate Met

- 5-amino-1-(5-phospho-D-ribosyl)imidazole + CO2 <-> 5-amino-1-(5-phospho-D-ribosyl)imidazole-4-carboxylate + H+ in the cytosol. Phosphoribosylaminoimidazole carboxylase (EC 4.1.1.21), encoded by WP_043361969.1 and WP_043361971.1.
Subsystem: IMP Biosynthesis

- D-Glyceraldehyde + H+ + NADPH -> Glycerol + NADP+ in the cytosol. Alcohol dehydrogenase  glycerol  NADP (EC 1.1.1.72), encoded by WP_013583418.1 or WP_013583498.1.
- D-Glyceraldehyde + H2O + NAD+ -> (R)-Glycerate + 2 H+ + NADH in the cytosol. D-Glyceraldehyde dehydrogenase (EC 1.2.1.3), encoded by WP_013583767.1 or WP_013584619.1.
Subsystem: Glycerolipid metabolism

- Reduced FMN + O2 + Taurine -> Aminoacetaldehyde + FMN + H+ + H2O + Sulfite in the cytosol. FMNH2 dependent monooxygenase, encoded by WP_043362406.1.
- Aminoacetaldehyde + H2O + NAD+ -> Glycine + 2 H+ + NADH in the cytosol. Aminoacetaldehyde oxidation, encoded by WP_013584619.1.
Subsystem: Sulfur metabolism

- Dihydroxyacetone phosphate -> Methylglyoxal + Phosphate in the cytosol. Methylglyoxal synthase (EC 4.2.3.3), encoded by WP_013585200.1 (can also be spontaneous).
- H+ + Methylglyoxal + NADPH -> Acetol + NADP+ in the cytosol. Aldose reductase (methylglyoxal) (EC 1.1.1.-), encoded by WP_013586016.1 or WP_043361491.1.
Subsystem: Methylglyoxal Metabolism

- 2-Demethylmenaquinone 8 + S-Adenosyl-L-methionine + H+ -> S-Adenosyl-L-homocysteine + Menaquinol 8 in the cytosol. S-adenosylmethione:2-demthylmenaquinone methyltransferase (menaquinone 8), encoded by WP_013585442.1.
Subsystem: Ubiquinone Biosynthesis

- 199 H2O + Amylose (n=300 repeat units, alpha-1,4-glc) -> 100 D-Glucose + 100 Maltose in the extracellular space. Amylose hydrolysis by alpha-1,4-amylase, encoded by WP_013586373.1.
Subsystem: Starch metabolism

- Beta-Alanine + Pyruvate <-> L-Alanine + Malonate semialdehyde in the cytosol. B alanine pyruvate aminotransferase (EC 2.6.1.18), no gene assigned.
Subsystem: beta-Alanine metabolism

- L-Arginine + H2O -> Ornithine + Urea in the cytosol. Arginase (EC 3.5.3.1), encoded by WP_013583556.1.
Subsystem: Urea cycle/amino group metabolism

- Betaine aldehyde + H2O + NAD+ -> Glycine betaine + 2 H+ + NADH in the cytosol. Betaine-aldehyde dehydrogenase (EC 1.2.1.8), encoded by WP_013583275.1.
- Glycine + H+ + Lipoylprotein -> CO2 + S Aminomethyldihydrolipoylprotein in the cytosol. Glycine-cleavage complex (EC 1.4.4.2), encoded by WP_013586155.1.
Subsystem: Glycine, serine and threonine metabolism

- Betaine aldehyde + H2O + NADP+ -> Glycine betaine + 2 H+ + NADPH in the cytosol. Betaine-aldehyde dehydrogenase (EC 1.2.1.8), encoded by WP_013583275.1.
Subsystem: Alternate Carbon and Nitrogen source, Amines and Polyamines Metabolism

- NAD+ + Benzyl alcohol <-> H+ + NADH + Benzaldehyde in the cytosol. Benzyl alcohol dehydrogenase (EC 1.1.1.90), encoded by WP_080575332.1.
- H2O + NAD+ + Benzaldehyde -> 2 H+ + NADH + Benzoate in the cytosol. Benzaldehyde dehydrogenase (EC 1.2.1.29), no gene assigned.
Subsystem: Aromatic Compound degradation

- O2 + Catechol -> 2-Hydroxymuconate semialdehyde in the cytosol. Catechol 2 3 dioxygenase (EC 1.13.11.2), encoded by WP_013584832.1.
- H2O + 2-Hydroxymuconate semialdehyde -> Formate + 2 H+ + 2-Oxopent-4-enoate in the cytosol. 2 hydroxymuconic semi aldehyde (EC 3.7.1.9), encoded by WP_013585684.1.
Subsystem: Aromatic Compounds Degradation, Toluene Pathway

- Choline + NAD+ -> Betaine aldehyde + H+ + NADH in the cytosol. Choline dehydrogenase (EC 1.1.1.1), encoded by WP_013584811.1.
Subsystem: Other Amino Acid Metabolism

- CTP + DCMP <-> CDP + DCDP in the cytosol. Adenylate kinase, no gene assigned.
Subsystem: Nucleotides

- CTP + H+ + H2O -> Ammonium + UTP in the cytosol. DCTP deaminase (EC 3.5.4.13), encoded by WP_013584850.1.
Subsystem: Pyrimidine metabolism

- Dihydroneopterin -> Glycolaldehyde + 2 Amino 4 hydroxy 6 hydroxymethyl 7 8 dihydropteridine in the cytosol. Dihydroneopterin aldolase, no gene assigned.
- Chorismate + Ammonium -> 4-amino-4-deoxychorismate + H2O in the cytosol. PABB (EC 2.6.1.85), encoded by WP_013586452.1.
Subsystem: Folate biosynthesis

- (S)-Dihydroorotate + Menaquinone 6 <-> Orotate + Menaquinol 6 in the cytosol. DHORD3 (EC 1.3.3.1), encoded by WP_013583179.1.
Subsystem: UTP/CTP de novo Synthesis

- CoA + 2 H2O + 1,2-Dihydroxy-1,2-dihydrophenylacetyl-CoA -> (3S)-3-Hydroxyadipyl-CoA + Acetyl-CoA + H+ + H2 in the cytosol. 1,2-Dihydroxy-1,2-dihydrophenylacetyl-CoA Hydratase/Isomerase/Ketothiolase complex, encoded by WP_013584991.1 and WP_013585870.1 and WP_013585873.1.
Subsystem: Phenylacetyl-CoA pathway

- GTP + 3 H2O -> Formate + 2 H+ + Diphosphate + 2 5 Diamino 6 hydroxy 4 5 phosphoribosylamino pyrimidine in the cytosol. GTP cyclohydrolase II, encoded by WP_013583725.1 or WP_013584653.1.
- H+ + H2O + 2 5 Diamino 6 hydroxy 4 5 phosphoribosylamino pyrimidine -> 5-Amino-6-(5'-phosphoribosylamino)uracil + Ammonium in the cytosol. Diaminohydroxyphosphoribosylaminopyrimidine deaminase, encoded by WP_013583723.1.
Subsystem: Riboflavin metabolism

- Formate + NAD+ -> CO2 + NADH in the cytosol. Formate dehydrogenase (EC 1.2.1.2), encoded by WP_013584498.1 and WP_013584499.1.
Subsystem: Methane metabolism

- FMN + H+ + NADPH -> NADP+ + Flavin mononucleotide reduced in the cytosol. FMN reductase  NADPH dependent, no gene assigned.
- 2 H+ [cytosol] + Nitrate [cytosol] + Menaquinol 7 [cytosol] -> H2O [cytosol] + Nitrite [cytosol] + 2 H+ [extracellular space] + Menaquinone 7 [cytosol]. Nitrate reductase, encoded by WP_013583850.1 and WP_013583851.1.
Subsystem: Membrane bioenergetics

- 5,6,7,8-Tetrahydrofolate + S Aminomethyldihydrolipoylprotein -> 5,10-Methylenetetrahydrofolate + Ammonium + Dihydrolipolprotein in the cytosol. Glycine cleavage complex (EC 2.1.2.10), encoded by WP_013586153.1 or (WP_013586153.1 and WP_013586154.1).
Subsystem: One carbon pool by folate

- 3 H2O + Beta-1,3/1,4-glucan (Barley, n=4, Glc beta1->3,4 Glc) -> 4 D-Glucose in the cytosol. Glucan hydrolysis by beta-1,4- and beta-1,3 glucosidase, encoded by WP_013585077.1 or WP_013585310.1.
- 5 H2O + Beta-1,3/1,4-glucan (Barley, n=6, Glc beta1->3,4 Glc) -> 6 D-Glucose in the cytosol. Glucan hydrolysis by beta-1,4- and beta-1,3 glucosidase, encoded by WP_013585077.1 or WP_013585310.1.
Subsystem: Glucan Metabolism

- Glycolate + O2 -> Glyoxylate + Hydrogen peroxide in the cytosol. Glycolate oxidase (EC 1.1.3.15), encoded by WP_013583776.1 or WP_013584401.1.
- Glyoxylate + H2O + NAD+ -> 2 H+ + NADH + Oxalate in the cytosol. Glyoxylate oxidase, encoded by WP_013583767.1 or WP_013584619.1.
Subsystem: Glyoxylate and dicarboxylate metabolism

- 1124 H2O + Glycogen (n=1500 repeat units) (glc alpha 1,4/6 glc) -> 750 D-Glucose + 375 Maltose in the extracellular space. Glycogen hydrolysis by samylases, encoded by WP_013586373.1.
Subsystem: Glycogen Metabolism

- 2 Reduced glutathione + Hydrogen peroxide -> Oxidized glutathione + 2 H2O in the cytosol. Glutathione peridoxase (EC 1.11.1.9), encoded by WP_013585292.1.
Subsystem: Glutathione metabolism

- 2-Hydroxyhepta-2-4-dienedioate <-> 2-Oxohept-3-ene-1,7-dioate in the cytosol. 2-hydroxyhepta-2,4-diene-1,7-dioate isomerase, encoded by WP_013586292.1.
- H2O + 2-Oxohept-3-ene-1,7-dioate -> 2,4-Dihydroxyhept-2-enedioate in the cytosol. 2-oxo-hept-3-ene-1,7-dioate hydratase (EC 4.2.1.-), encoded by WP_013583769.1.
Subsystem: Tyrosine metabolism

- 2 H+ [cytosol] + H2 [extracellular space] + Menaquinone 6 [cytosol] -> 2 H+ [extracellular space] + Menaquinol 6 [cytosol]. HYDA1, no gene assigned.
Subsystem: Respiratory chain

- Potassium [cytosol] + H+ [extracellular space] -> H+ [cytosol] + Potassium [extracellular space]. Potassium transport out via proton antiport, encoded by WP_013584553.1 or WP_013584556.1 or WP_013584557.1 or WP_013584558.1.
- Nitrite [cytosol] -> Nitrite [extracellular space]. Nitrite transport, extracellular, encoded by WP_080575349.1.
Subsystem: Channel-type facilitator

- H2O + Laminaribiose -> 2 D-Glucose in the cytosol. Laminaribiase, encoded by WP_013585077.1 or WP_013585310.1.
Subsystem: Laminarine Metabolism

- D-Glucose 6-phosphate -> 1D-myo-Inositol 1-phosphate in the cytosol. Myo Inositol 1 phosphate synthase (EC 5.5.1.4), no gene assigned.
Subsystem: Inositol phosphate metabolism

- CoA + NAD+ + Propanal <-> H+ + NADH + Propanoyl-CoA in the cytosol. Methylmalonate-semialdehyde dehydrogenase (propanol) (EC 1.2.1.87), encoded by WP_013583234.1.
Subsystem: 1 2 Propanediol Catabolism

- CoA + Malonate semialdehyde + NAD+ -> Acetyl-CoA + CO2 + NADH in the cytosol. Methylmalonate-semialdehyde dehydrogenase (malonic semialdehyde) (EC 1.2.1.27), encoded by WP_013583234.1.
Subsystem: Inositol Metabolism

- Maltoheptaose -> Maltooligosyltrehalose in the cytosol. MOTS, encoded by WP_013584101.1.
- H2O + Maltooligosyltrehalose -> Maltopentaose + Trehalose in the cytosol. MOTH, encoded by WP_013584100.1.
Subsystem: Sugar Metabolism

- ATP + Deamino-NAD+ + L-Glutamine + H2O -> AMP + L-Glutamate + H+ + NAD+ + Diphosphate in the cytosol. Nicotinate-mononucleotide adenylyltransferase (EC 6.3.5.1), encoded by WP_013585396.1.
- H2O + NMN -> Phosphate + N Ribosylnicotinamide C11H15N2O5 in the cytosol. Nicotinamide ribonucleotide phosphohydrolase (EC 3.1.3.5), no gene assigned.
Subsystem: NAD Metabolism

- H+ + Nicotinate + 5-Phospho-alpha-D-ribose 1-diphosphate -> Nicotinate D-ribonucleotide + Diphosphate in the cytosol. NAPRTase (EC 2.4.2.11), encoded by WP_013586242.1.
Subsystem: Nicotinate and nicotinamide metabolism

- ATP + IDP -> ADP + ITP in the cytosol. Nucleoside diphosphate kinase  ATPIDP (EC 2.7.4.6), encoded by WP_013586434.1.
Subsystem: Purine metabolism

- H+ + Ammonia <-> Ammonium in the cytosol. Ammomnium proton dissociation, spontaneous (no gene).
Subsystem: Other

- ATP + H2O -> ADP + H+ + Phosphate in the cytosol. Nucleoside-triphosphatase (ATP) (EC 3.6.4.9), encoded by WP_013583603.1 or WP_013584855.1 or WP_043361051.1.
- ATP + H2O -> ADP + H+ + Phosphate in the cytosol. ATP maintenance requirement (EC 3.6.1.15, 3.6.1.3, 3.6.1.5), spontaneous (no gene).
Subsystem: Biomass and maintenance functions

- H+ + Oxalate -> CO2 + Formate in the cytosol. Oxalate decarboxylase (EC 4.1.1.2), no gene assigned.
Subsystem: Photorespiration/Glyoxylate Degredation

- H+ + Pyruvate + Lipoamide -> CO2 + S-Acetyldihydrolipoamide in the cytosol. Pyruvate dehydrogenase (lipoamide) (EC 1.2.4.1), encoded by WP_013583220.1 or (WP_013586699.1 and WP_013586700.1).
- CoA + S-Acetyldihydrolipoamide <-> Acetyl-CoA + Dihydrolipoamide in the cytosol. Pyruvate dehydrogenase (dihydrolipoamide) reversible (EC 2.3.1.12), encoded by WP_013584752.1.
Subsystem: Gluconeogenesis

- H2 + O2 + Phenylacetyl-CoA -> 1,2-Dihydroxy-1,2-dihydrophenylacetyl-CoA in the cytosol. Phenylacetyl-CoA oxygenase/reductase, encoded by WP_013585877.1 and WP_013585878.1 and WP_013585879.1 and WP_013585880.1 and WP_013585881.1.
Subsystem: Phenylalanine metabolism

- ATP + Diphosphate -> ADP + Inorganic triphosphate in the cytosol. Polyphosphate kinase, encoded by WP_013585439.1 or WP_013585809.1.
- ATP + Phosphate -> ADP + Diphosphate in the cytosol. Polyphosphate kinase, encoded by WP_013585439.1.
Subsystem: Respiration

- D-4'-Phosphopantothenate + ATP + L-Cysteine -> N-((R)-4-Phosphopantothenoyl)-L-cysteine + AMP + H+ + Diphosphate in the cytosol. 4'-Phosphopantothenate:L-cysteine ligase (EC 6.3.2.5), encoded by WP_013585867.1.
Subsystem: CoA Biosynthesis

- O2 + Pyridoxine -> Hydrogen peroxide + Pyridoxal in the cytosol. Pyridoxine oxidase (EC 1.4.3.5), encoded by WP_013584684.1.
Subsystem: Vitamin B6 metabolism

- H2O + Raffinose -> D-Fructose + Melibiose in the periplasm. Raffinose hydrolase (EC 3.2.1.26), no gene assigned.
Subsystem: Alternate Carbon source

- H+ [extracellular space] + D-Sorbitol [extracellular space] -> H+ [cytosol] + D-Sorbitol [cytosol]. D sorbitol transport in via proton symport, no gene assigned.
Subsystem: Secondary transporters

- Isochorismate + Succinic semialdehyde -> 2-Succinyl-6-hydroxy-2,4-cyclohexadiene-1-carboxylate + Pyruvate in the cytosol. SHCHCS, encoded by WP_013585438.1.
Subsystem: Cofactor Metabolism

- H+ + NADPH + Succinyl-CoA <-> CoA + NADP+ + Succinic semialdehyde in the cytosol. Succinyl-coA reductase (NADPH) (EC 1.2.1.76), encoded by WP_013583739.1.
Subsystem: Oxidoreduction of electron transfer metabolites

- DTDP-L-rhamnose + NADP+ <-> DTDP-4-dehydro-6-deoxy-L-mannose + H+ + NADPH in the cytosol. DTDP-4-dehydrorhamnose reductase (EC 1.1.1.133), encoded by WP_013583658.1.
Subsystem: Lipopolysaccharide biosynthesis

- Hydrogen peroxide + Reduced thioredoxin -> 2 H2O + Oxidized thioredoxin in the cytosol. Hydrogen peroxide reductase (thioredoxin) (EC 1.11.1.16), encoded by WP_013585292.1 or (WP_013583604.1 and WP_013584608.1) or (WP_013583604.1 and WP_013586371.1).
Subsystem: Cofactor and Prosthetic Group Metabolism

- H2O + Thiamin -> 4-Amino-5-hydroxymethyl-2-methylpyrimidine + 4-Methyl-5-(2-hydroxyethyl)-thiazole + H+ in the cytosol. Thiaminase (EC 3.5.99.2), no gene assigned.
Subsystem: Thiamine metabolism

- 2-Oxoglutarate + L-Tryptophan <-> L-Glutamate + Indolepyruvate in the cytosol. Tryptophan transaminase (EC 2.6.1.27), encoded by WP_013583244.1 or WP_013583256.1 or WP_013584396.1 or WP_013586460.1.
Subsystem: Tryptophan metabolism

- H2O + UDP-N-acetyl-D-glucosamine -> N-Acetyl-D-mannosamine + H+ + UDP in the cytosol. UDP-N-acetyl-D-glucosamine 2-epimerase (Hydrolysis) (EC 5.1.3.7), encoded by WP_013583697.1.
Subsystem: Aminosugar metabolism

- 2 H2O + O2 + Urate -> Allantoin + CO2 + Hydrogen peroxide in the cytosol. Uricase (EC 1.7.3.3), encoded by WP_013584427.1 or (WP_013584419.1 and WP_013584426.1 and WP_013584427.1 and WP_013584428.1).
Subsystem: Nucleotides and nucleic acids